Wybutosine-tRNA(Phe) biosynthesis in Hirondellea gigas

Class: tRNA modification. Proteins placed by automatic annotation (unreviewed entries).

Member: tRNA 4-demethylwyosine synthase (AdoMet-dependent) (EC 4.1.3.44). Genes: A0A6A7G624
  N(1)-methylguanosine(37) in tRNA(Phe) + pyruvate + S-adenosyl-L-methionine = 4-demethylwyosine(37) in tRNA(Phe) + 5'-deoxyadenosine + L-methionine + CO2 + H2O [RHEA:36347]
Other members. Genes: A0A2P2IEV8
